Path2Models BMID000000142829: Alanine, aspartate and glutamate metabolism
Organism: Methanosaeta harundinacea (strain 6Ac)
21 reactions and 19 genes.
The model assigns no subsystems; reactions are grouped by the KEGG pathway of their KEGG reaction, so a group may be only a fragment of its pathway. Arrows are two-way because the pipeline did not curate directions.

reaction | equation | compartment | EC | gene rule | PMID
MNXR55597_i: 5-phosphoribosylamine:diphosphate phospho-alpha-D-ribosyltransferase (glutamate-amidating) | H2O + L-glutamine zwitterion + 5-phosphoribosyl diphosphate <=> diphosphate(3-) + 5-phosphonato-D-ribosylaminium(1-) + L-glutamate | intracellular | 2.4.2.14 | purF [Mhar_1962] | -
MNXR33037_i: hydrogen-carbonate:L-glutamine amido-ligase (ADP-forming, carbamate-phosphorylating) | H2O + 2 ATP + L-glutamine zwitterion + bicarbonate <=> 2 H(+) + carbamoyl phosphate(2-) + 2 ADP + L-glutamate + phosphate | intracellular | 6.3.5.5 | carB [Mhar_0273] or carA [Mhar_0274] or carB [Mhar_1715] | -
MNXR856_i: carbamoyl-phosphate:L-aspartate carbamoyltransferase | H(+) + N-carbamoyl-L-aspartate(2-) + phosphate <=> carbamoyl phosphate(2-) + L-aspartate(1-) | intracellular | 2.1.3.2 | pyrI [Mhar_1805] or pyrB [Mhar_1806] | -
MNXR54990_i: IMP:L-aspartate ligase (GDP-forming) | H(+) + IMP(2-) + L-aspartate(1-) + GTP <=> 2 H(+) + GDP(2-) + N(6)-(1,2-dicarboxylatoethyl)-AMP(4-) + phosphate | intracellular | 6.3.4.4 | MHAR_RS11110 [Mhar_2184] | -
MNXR514_i: N6-(1,2-dicarboxyethyl)AMP AMP-lyase (fumarate-forming) | AMP + fumarate(2-) <=> N(6)-(1,2-dicarboxylatoethyl)-AMP(4-) | intracellular | 4.3.2.2 | purB [Mhar_1256] | -
MNXR33036_i: L-aspartate:L-glutamine amido-ligase (AMP-forming) | H2O + ATP + L-glutamine zwitterion + L-aspartate(1-) <=> H(+) + diphosphate(3-) + AMP + L-asparagine zwitterion + L-glutamate | intracellular | 6.3.5.4 | MHAR_RS08395 [Mhar_1645] or gltA [Mhar_0690] | -
MNXR844_i: L-aspartate:ammonia ligase (AMP-forming) | H(+) + diphosphate(3-) + AMP + L-asparagine zwitterion <=> NH4(+) + ATP + L-aspartate(1-) | intracellular | 6.3.1.1, 6.3.5.4 | MHAR_RS08395 [Mhar_1645] | -
MNXR32641_i: L-Aspartate:2-oxoglutarate aminotransferase | oxaloacetate + L-glutamate <=> 2-oxoglutarate + L-aspartate(1-) | intracellular | 2.6.1.1 | MHAR_RS03595 [Mhar_0696] or MHAR_RS07095 [Mhar_1381] or MHAR_RS09515 [Mhar_1866] | -
MNXR31609_i: L-Glutamate:NADP+ oxidoreductase (transaminating) | H(+) + 2-oxoglutarate + L-glutamine zwitterion + NADPH <=> NADP(+) + 2 L-glutamate | intracellular | 1.4.1.13 | gltA [Mhar_0690] or MHAR_RS03545 [Mhar_0685] or MHAR_RS03595 [Mhar_0696] or MHAR_RS07095 [Mhar_1381] or MHAR_RS09515 [Mhar_1866] or MHAR_RS08395 [Mhar_1645] | -
MNXR31608_i: L-glutamate:NAD+ oxidoreductase (transaminating) | H(+) + NADH(2-) + 2-oxoglutarate + L-glutamine zwitterion <=> NAD(+) + 2 L-glutamate | intracellular | 1.4.1.14 | gltA [Mhar_0690] or MHAR_RS03545 [Mhar_0685] or MHAR_RS03595 [Mhar_0696] or MHAR_RS07095 [Mhar_1381] or MHAR_RS09515 [Mhar_1866] or MHAR_RS08395 [Mhar_1645] | -
MNXR32818_i: L-glutamate:NAD+ oxidoreductase (deaminating) | H2O + NAD(+) + L-glutamate <=> H(+) + NADH(2-) + NH4(+) + 2-oxoglutarate | intracellular | 1.4.1.2, 1.4.1.3, 1.4.1.4 | MHAR_RS03545 [Mhar_0685] or gltA [Mhar_0690] or MHAR_RS03595 [Mhar_0696] or MHAR_RS07095 [Mhar_1381] or MHAR_RS09515 [Mhar_1866] | -
MNXR33333_i: L-Glutamate:NADP+ oxidoreductase (deaminating) | H2O + NADP(+) + L-glutamate <=> H(+) + NH4(+) + 2-oxoglutarate + NADPH | intracellular | 1.4.1.13, 1.4.1.2, 1.4.1.3, 1.4.1.4 | MHAR_RS03545 [Mhar_0685] or gltA [Mhar_0690] or MHAR_RS03595 [Mhar_0696] or MHAR_RS07095 [Mhar_1381] or MHAR_RS09515 [Mhar_1866] | -
MNXR32635_i: L-Alanine:2-oxoglutarate aminotransferase | pyruvate + L-glutamate <=> 2-oxoglutarate + L-alanine zwitterion | intracellular | 2.6.1.2 | MHAR_RS03595 [Mhar_0696] or MHAR_RS07095 [Mhar_1381] or MHAR_RS09515 [Mhar_1866] | -
MNXR32767_i: L-Glutamate:ammonia ligase (ADP-forming) | H(+) + L-glutamine zwitterion + ADP + phosphate <=> NH4(+) + ATP + L-glutamate | intracellular | 6.3.1.2 | glnA [Mhar_1514] or MHAR_RS09960 [Mhar_1951] | -
MNXR32746_i: L-Glutamine amidohydrolase | H2O + L-glutamine zwitterion <=> NH4(+) + L-glutamate | intracellular | 1.4.1.13, 1.4.7.1, 3.5.1.2, 3.5.1.38, 4.3.3.6, 6.3.5.4, 6.3.5.5 | glnA [Mhar_1514] or MHAR_RS09960 [Mhar_1951] | -
MNXR842_i: L-Asparagine amidohydrolase | NH4(+) + L-aspartate(1-) <=> L-asparagine zwitterion + H2O | intracellular | 3.5.1.1, 3.5.1.38, 3.5.5.4 | MHAR_RS08395 [Mhar_1645] | -
MNXR6370_i: Carbon-dioxide:ammonia ligase (ADP-forming,carbamate-phosphorylating) | 3 H(+) + carbamoyl phosphate(2-) + 2 ADP + phosphate <=> CO(2) + NH4(+) + H2O + 2 ATP | intracellular | 6.3.4.16 | MHAR_RS08520 [Mhar_1668] | -
MNXR4909_i: Succinate-semialdehyde:NAD+ oxidoreductase | 2 H(+) + NADH(2-) + succinate(2-) <=> 4-oxobutanoate + H2O + NAD(+) | intracellular | 1.2.1.16, 1.2.1.24 | MHAR_RS06920 [Mhar_1347] | -
MNXR4910_i: Succinate-semialdehyde:NADP+ oxidoreductase | 2 H(+) + succinate(2-) + NADPH <=> 4-oxobutanoate + H2O + NADP(+) | intracellular | 1.2.1.16, 1.2.1.79 | MHAR_RS06920 [Mhar_1347] | -
MNXR783_i: L-Citrulline:L-aspartate ligase (AMP-forming) | H(+) + diphosphate(3-) + AMP + (N(omega)-L-arginino)succinate(1-) <=> L-citrulline zwitterion + ATP + L-aspartate(1-) | intracellular | 6.3.4.5 | MHAR_RS10350 [Mhar_2030] | -
MNXR782_i: 2-(Nomega-L-arginino)succinate arginine-lyase (fumarate-forming) | L-argininium(1+) + fumarate(2-) <=> (N(omega)-L-arginino)succinate(1-) | intracellular | 4.3.2.1 | argH [Mhar_1637] | -